L-arginine biosynthesis in Streptomyces violaceus subsp. violarus

Class: Amino-acid biosynthesis. Proteins placed by automatic annotation (unreviewed entries).

Sub-pathway: N(2)-acetyl-L-ornithine from L-glutamate
Step 1 of 4: amino-acid N-acetyltransferase (EC 2.3.1.1); glutamate N-acetyltransferase (EC 2.3.1.35). Genes: argJ (FHS41_006281, A0A7W4ZVZ9)
  L-glutamate + acetyl-CoA = N-acetyl-L-glutamate + CoA + H(+) [RHEA:24292]
  N(2)-acetyl-L-ornithine + L-glutamate = N-acetyl-L-glutamate + L-ornithine [RHEA:15349]
Step 2 of 4: acetylglutamate kinase (EC 2.7.2.8). Genes: argB (FHS41_000863, A0A7W4ZL09), argB (FHS41_006280, A0A7W4ZVZ7)
  N-acetyl-L-glutamate + ATP = N-acetyl-L-glutamyl 5-phosphate + ADP [RHEA:14629]
Step 3 of 4: N-acetyl-gamma-glutamyl-phosphate reductase (EC 1.2.1.38). Genes: argC (FHS41_006282, A0A7W4ZVZ8)
  N-acetyl-L-glutamate 5-semialdehyde + phosphate + NADP(+) = N-acetyl-L-glutamyl 5-phosphate + NADPH + H(+) [RHEA:21588]
Step 4 of 4: acetylornithine transaminase (EC 2.6.1.11). Genes: argD (FHS41_006279, A0A7W4ZWH2)
  N(2)-acetyl-L-ornithine + 2-oxoglutarate = N-acetyl-L-glutamate 5-semialdehyde + L-glutamate [RHEA:18049]

Sub-pathway: carbamoyl phosphate from bicarbonate
Step 1 of 1: carbamoyl-phosphate synthase (glutamine-hydrolyzing) (EC 6.3.5.5). Genes: carA (FHS41_006177, A0A7W4ZVT0)
  hydrogencarbonate + L-glutamine + 2 ATP + H2O = carbamoyl phosphate + L-glutamate + 2 ADP + phosphate + 2 H(+) [RHEA:18633]
  L-glutamine + H2O = L-glutamate + NH4(+) [RHEA:15889]
Step 1 of 1: carbamoyl-phosphate synthase (glutamine-hydrolyzing) (EC 6.3.5.5); carbamoyl-phosphate synthase (ammonia) (EC 6.3.4.16). Genes: carB (FHS41_006176, A0A7W4ZVS8)
  hydrogencarbonate + L-glutamine + 2 ATP + H2O = carbamoyl phosphate + L-glutamate + 2 ADP + phosphate + 2 H(+) [RHEA:18633]
  hydrogencarbonate + NH4(+) + 2 ATP = carbamoyl phosphate + 2 ADP + phosphate + 2 H(+) [RHEA:18029]

Sub-pathway: L-arginine from L-ornithine and carbamoyl phosphate
Step 2 of 3: argininosuccinate synthase (EC 6.3.4.5). Genes: argG (FHS41_001482, A0A7W4ZM48), argG (FHS41_006271, A0A7W4ZWA2)
  L-citrulline + L-aspartate + ATP = 2-(N(omega)-L-arginino)succinate + AMP + diphosphate + H(+) [RHEA:10932]
Step 3 of 3: argininosuccinate lyase (EC 4.3.2.1). Genes: argH (FHS41_006270, A0A7W4ZWE6)
  2-(N(omega)-L-arginino)succinate = fumarate + L-arginine [RHEA:24020]

Not placed at a step:
Other members. Genes: FHS41_003252 (A0A7W4ZQD9), argR (FHS41_006278, A0A7W4ZW01)
